Organism: Davidia involucrata
Source: MapMan bin assignment (PLAZA 5.0)

Genes assigned to this bin (1):
- Dinv28598

MapMan bin: RNA processing > RNA surveillance > exosome complex > associated co-factor activities > SUPERKILLER (SKI) regulation complex > RNA helicase component SKI2
Identifier: 16.4.1.2.6.1
Parent bin: RNA processing > RNA surveillance > exosome complex > associated co-factor activities > SUPERKILLER (SKI) regulation complex
